LPS lipid A biosynthesis in Massilia eburnea

Class: Bacterial outer membrane biogenesis. Proteins placed by automatic annotation (unreviewed entries).

Member: glucosamine-1-phosphate N-acetyltransferase (EC 2.3.1.157); UDP-N-acetylglucosamine diphosphorylase (EC 2.7.7.23). Genes: glmU (GM658_15170, A0A6L6QIQ1)
  alpha-D-glucosamine 1-phosphate + acetyl-CoA = N-acetyl-alpha-D-glucosamine 1-phosphate + CoA + H(+) [RHEA:13725]
  N-acetyl-alpha-D-glucosamine 1-phosphate + UTP + H(+) = UDP-N-acetyl-alpha-D-glucosamine + diphosphate [RHEA:13509]
Member: UDP-3-O-(3-hydroxymyristoyl)glucosamine N-acyltransferase (EC 2.3.1.191). Genes: lpxD (GM658_22860, A0A6L6QMY4)
  a UDP-3-O-[(3R)-3-hydroxyacyl]-alpha-D-glucosamine + a (3R)-hydroxyacyl-[ACP] = a UDP-2-N,3-O-bis[(3R)-3-hydroxyacyl]-alpha-D-glucosamine + holo-[ACP] + H(+) [RHEA:53836]
Member: lipid-A-disaccharide synthase (EC 2.4.1.182). Genes: lpxB (GM658_22845, A0A6L6QMX0)
  a lipid X + a UDP-2-N,3-O-bis[(3R)-3-hydroxyacyl]-alpha-D-glucosamine = a lipid A disaccharide + UDP + H(+) [RHEA:67828]
